Transport in Xanthomonas phaseoli pv. manihotis str. CIO151
Subsystem of Xam_BiGG_minimal_media (davidoctaviobotero/Xpm_metabolic_model), a genome-scale metabolic model of Xanthomonas phaseoli pv. manihotis str. CIO151. It holds 51 reactions and 42 genes.
The model file names no subsystems; reactions are grouped by the subsystem or pathway that their identifiers have in BiGG, VMH, KEGG or MetaCyc, so a group may be only a fragment of its pathway.

1. Adenosine transport in via proton symport
   Adenosine [extracellular space] + H+ [extracellular space] <-> Adenosine [cytosol] + H+ [cytosol]
   Genes: 1185660.4.peg.866

2. Cytidine transport in via proton symport
   H+ [extracellular space] + Cytidine [extracellular space] <-> Cytidine [cytosol] + H+ [cytosol]
   Genes: 1185660.4.peg.866

3. D-serine transport via proton symport
   H+ [extracellular space] + D-Serine [extracellular space] <-> D-Serine [cytosol] + H+ [cytosol]
   Genes: 1185660.4.peg.604

4. ETOHti
   Ethanol [cytosol] <-> Ethanol [extracellular space]
   Genes: unknown gene

5. Iron (II) transport via ABC system
   H2O [cytosol] + ATP C10H12N5O13P3 [cytosol] + Fe2+ [extracellular space] -> Fe2+ [cytosol] + H+ [cytosol] + ADP C10H12N5O10P2 [cytosol] + Phosphate [cytosol]
   Genes: 1185660.4.peg.1902

6. Iron (III) transport via ABC system, EC 3.6.3.30
   H2O [cytosol] + ATP C10H12N5O13P3 [cytosol] + Iron (Fe3+) [extracellular space] -> Iron (Fe3+) [cytosol] + H+ [cytosol] + ADP C10H12N5O10P2 [cytosol] + Phosphate [cytosol]
   Genes: unknown gene

7. FORti
   Formate [cytosol] -> Formate [extracellular space]
   Genes: unknown gene

8. Fumarate reversible transport via symport
   H+ [extracellular space] + Fumarate [extracellular space] <-> Fumarate [cytosol] + H+ [cytosol]
   Genes: 1185660.4.peg.139 or 1185660.4.peg.3301

9. L-glutamine transport via ABC system, EC 3.6.3.21
   H2O [cytosol] + ATP C10H12N5O13P3 [cytosol] + L-Glutamine [extracellular space] <-> H+ [cytosol] + ADP C10H12N5O10P2 [cytosol] + Phosphate [cytosol] + L-Glutamine [cytosol]
   Genes: xanmn_chr13_0041

10. L glutamate transport via proton symport  reversible
   H+ [extracellular space] + L-Glutamate [extracellular space] <-> L-Glutamate [cytosol] + H+ [cytosol]
   Genes: 1185660.4.peg.2666 or 1185660.4.peg.3201

11. Glycine betaine transport via ABC system
   H2O [cytosol] + ATP C10H12N5O13P3 [cytosol] + Glycine betaine [extracellular space] -> Glycine betaine [cytosol] + H+ [cytosol] + ADP C10H12N5O10P2 [cytosol] + Phosphate [cytosol]
   Genes: 1185660.4.peg.159 or 1185660.4.peg.160

12. Hexadecanoate transport via proton symport
   Hexadecanoate (n-C16:0) [extracellular space] + H+ [extracellular space] <-> Hexadecanoate (n-C16:0) [cytosol] + H+ [cytosol]
   Genes: 1185660.4.peg.14

13. Inosine transport in via proton symport
   Inosine [extracellular space] + H+ [extracellular space] <-> H+ [cytosol] + Inosine [cytosol]
   Genes: 1185660.4.peg.866

14. Potassium transport via uniport (facilitated diffusion)
   Potassium [extracellular space] <-> Potassium [cytosol]
   Genes: 1185660.4.peg.1275

15. Maltose transport via ABC system, EC 3.6.3.19
   H2O [cytosol] + ATP C10H12N5O13P3 [cytosol] + Maltose C12H22O11 [extracellular space] -> H+ [cytosol] + ADP C10H12N5O10P2 [cytosol] + Maltose C12H22O11 [cytosol] + Phosphate [cytosol]
   Genes: 1185660.4.peg.2334

16. L-methionine transport via ABC system
   H2O [cytosol] + ATP C10H12N5O13P3 [cytosol] + L-Methionine [extracellular space] -> L-Methionine [cytosol] + H+ [cytosol] + ADP C10H12N5O10P2 [cytosol] + Phosphate [cytosol]
   Genes: 1185660.4.peg.3743 and 1185660.4.peg.3742 and unknown gene

17. D-methionine transport via ABC system
   H2O [cytosol] + ATP C10H12N5O13P3 [cytosol] + D-Methionine [extracellular space] -> H+ [cytosol] + ADP C10H12N5O10P2 [cytosol] + Phosphate [cytosol] + D-Methionine [cytosol]
   Genes: unknown gene and 1185660.4.peg.3742 and 1185660.4.peg.3743

18. Magnesium transport via ABC system, EC 3.6.3.2
   H2O [cytosol] + Magnesium [extracellular space] + ATP C10H12N5O13P3 [cytosol] -> H+ [cytosol] + ADP C10H12N5O10P2 [cytosol] + Phosphate [cytosol] + Magnesium [cytosol]
   Genes: unknown gene

19. MG2t
   Magnesium [extracellular space] <-> Magnesium [cytosol]
   Genes: 1185660.4.peg.2098

20. MNXR27805
   H2O [cytosol] + ATP C10H12N5O13P3 [cytosol] + L methionine R oxide C5H11NO3S [extracellular space] -> L methionine R oxide C5H11NO3S [cytosol] + H+ [cytosol] + ADP C10H12N5O10P2 [cytosol] + Phosphate [cytosol]
   Genes: unknown gene and 1185660.4.peg.3742 and 1185660.4.peg.3743

21. MNXR27856
   Thiamin monophosphate [extracellular space] + H+ [extracellular space] -> H+ [cytosol] + Thiamin monophosphate [cytosol]
   Genes: unknown gene

22. MNXR29077
   Diphosphate [cytosol] + H+ [cytosol] -> H+ [extracellular space] + Diphosphate [extracellular space]
   Genes: 1185660.4.peg.1751

23. MNXR69161
   D-Glucuronate [extracellular space] + H+ [extracellular space] <-> D-Glucuronate [cytosol] + H+ [cytosol]
   Genes: 1185660.4.peg.4095

24. MNXR86939
   H2O [cytosol] + ATP C10H12N5O13P3 [cytosol] + L-Arabinose [extracellular space] -> L-Arabinose [cytosol] + ADP C10H12N5O10P2 [cytosol] + Phosphate [cytosol] + H+ [cytosol]
   Genes: 1185660.4.peg.2334

25. MNXR90744
   D-Galacturonate [extracellular space] + H+ [extracellular space] <-> D-Galacturonate [cytosol] + H+ [cytosol]
   Genes: 1185660.4.peg.4095

26. MNXR94190
   H2O [cytosol] + D-Glucose [cytosol] + Ubiquinone-8 [extracellular space] -> Ubiquinol-8 [extracellular space] + D-Gluconate [cytosol] + H+ [cytosol]
   Genes: 1185660.4.peg.4561

27. MQN7t
   Menaquinone 7 C46H64O2 [extracellular space] -> Menaquinone 7 C46H64O2 [cytosol]
   Genes: unknown gene

28. Nitrite transport in via proton symport, reversible
   Nitrite [extracellular space] <-> H+ [extracellular space] + H+ [cytosol] + Nitrite [cytosol]
   Genes: 1185660.4.peg.2207

29. Nitrate transport in via proton symport
   Nitrate [extracellular space] + H+ [extracellular space] <-> H+ [cytosol] + Nitrate [cytosol]
   Genes: 1185660.4.peg.2207

30. Octadecanoate transport via proton symport
   Octadecanoate (n-C18:0) [extracellular space] + H+ [extracellular space] <-> H+ [cytosol] + Octadecanoate (n-C18:0) [cytosol]
   Genes: 1185660.4.peg.14

31. Phosphate transport via ABC system, EC 3.6.3.27
   H+ [cytosol] + ADP C10H12N5O10P2 [cytosol] + 2 Phosphate [cytosol] <-> H2O [cytosol] + ATP C10H12N5O13P3 [cytosol] + Phosphate [extracellular space]
   Genes: 1185660.4.peg.1429 and 1185660.4.peg.1430 and (1185660.4.peg.1432 or 1185660.4.peg.1434) and 1185660.4.peg.1431

32. L-proline transport via ABC system
   H2O [cytosol] + ATP C10H12N5O13P3 [cytosol] + L-Proline [extracellular space] -> L-Proline [cytosol] + H+ [extracellular space] + ADP C10H12N5O10P2 [cytosol] + Phosphate [cytosol]
   Genes: 1185660.4.peg.159 or 1185660.4.peg.160

33. Putrescine transport via ABC system, EC 3.6.3.31
   H2O [cytosol] + ATP C10H12N5O13P3 [cytosol] + Putrescine [extracellular space] -> H+ [cytosol] + ADP C10H12N5O10P2 [cytosol] + Putrescine [cytosol] + Phosphate [cytosol]
   Genes: unknown gene and 1185660.4.peg.2102 and 1185660.4.peg.2103 and 1185660.4.peg.2101 and unknown genes

34. Sulfate transport in via proton symport
   H+ [extracellular space] + Sulfate [extracellular space] <-> Sulfate [cytosol] + H+ [cytosol]
   Genes: 1185660.4.peg.620 or 1185660.4.peg.3568

35. Spermidine transport via ABC system, EC 3.6.3.31
   Spermidine [extracellular space] + ATP C10H12N5O13P3 [cytosol] + H2O [cytosol] -> Spermidine [cytosol] + H+ [cytosol] + ADP C10H12N5O10P2 [cytosol] + Phosphate [cytosol]
   Genes: unknown genes and 1185660.4.peg.2103 and 1185660.4.peg.2101 and 1185660.4.peg.2102 and unknown gene

36. SUCCt2b
   H+ [extracellular space] + Succinate [extracellular space] <-> Succinate [cytosol] + H+ [cytosol]
   Genes: 1185660.4.peg.139

37. Sulfate transport via ABC system, EC 3.6.3.25
   H2O [cytosol] + ATP C10H12N5O13P3 [cytosol] + Sulfate [extracellular space] -> Sulfate [cytosol] + H+ [cytosol] + ADP C10H12N5O10P2 [cytosol] + Phosphate [cytosol]
   Genes: 1185660.4.peg.1048 and 1185660.4.peg.1046 and 1185660.4.peg.1049 and 1185660.4.peg.1047

38. Taurine transport via ABC system, EC 3.6.3.36
   H2O [cytosol] + ATP C10H12N5O13P3 [cytosol] + Taurine C2H7NO3S [extracellular space] -> Taurine C2H7NO3S [cytosol] + H+ [cytosol] + ADP C10H12N5O10P2 [cytosol] + Phosphate [cytosol]
   Genes: 1185660.4.peg.874 or 1185660.4.peg.875 or 1185660.4.peg.873

39. Thymidine transport in via proton symport
   Thymidine C10H14N2O5 [extracellular space] + H+ [extracellular space] <-> H+ [cytosol] + Thymidine C10H14N2O5 [cytosol]
   Genes: 1185660.4.peg.866

40. Thiosulfate transport via ABC system, EC 3.6.3.25
   H2O [cytosol] + ATP C10H12N5O13P3 [cytosol] + Thiosulfate [extracellular space] -> H+ [extracellular space] + ADP C10H12N5O10P2 [cytosol] + Phosphate [cytosol] + Thiosulfate [cytosol]
   Genes: 1185660.4.peg.1046 or 1185660.4.peg.1049

41. Tetradecanoate transport via proton symport
   Tetradecanoate (n-C14:0) [extracellular space] + H+ [extracellular space] <-> Tetradecanoate (n-C14:0) [cytosol] + H+ [cytosol]
   Genes: 1185660.4.peg.14

42. D-xylose transport in via proton symport
   D-Xylose [extracellular space] + H+ [extracellular space] <-> H+ [cytosol] + D-Xylose [cytosol]
   Genes: 1185660.4.peg.1817 and unknown gene

43. N-Acetyl-D-glucosamine transport via PEP:Pyr PTS
   Phosphoenolpyruvate [cytosol] + N-Acetyl-D-glucosamine [extracellular space] <-> Pyruvate [cytosol] + N-Acetyl-D-glucosamine 6-phosphate [cytosol]
   Genes: unknown genes and (1185660.4.peg.2706 or 1185660.4.peg.2139) and unknown gene

44. D-fructose transport via PEP:Pyr PTS
   D-Fructose [extracellular space] + Phosphoenolpyruvate [cytosol] <-> D-Fructose 1-phosphate [cytosol] + Pyruvate [cytosol]
   Genes: 1185660.4.peg.2141 and unknown gene and (1185660.4.peg.2139 or 1185660.4.peg.2706) and 1185660.4.peg.2141 and unknown gene

45. Galactitol transport via PEP:Pyr PTS
   Phosphoenolpyruvate [cytosol] + Galactitol [extracellular space] <-> Pyruvate [cytosol] + H+ [cytosol] + Galactitol 1-phosphate [cytosol]
   Genes: unknown genes and (1185660.4.peg.2139 or 1185660.4.peg.2706)

46. D-glucosamine transport via PEP:Pyr PTS
   D-Glucosamine 6-phosphate [cytosol] + Pyruvate [cytosol] <-> Phosphoenolpyruvate [cytosol] + D-Glucosamine [extracellular space]
   Genes: unknown gene and (1185660.4.peg.2139 or 1185660.4.peg.2706)

47. D-glucose transport via PEP:Pyr PTS
   Pyruvate [cytosol] + D-Glucose 6-phosphate [cytosol] <-> Phosphoenolpyruvate [cytosol] + D-Glucose [extracellular space]
   Genes: unknown genes and (1185660.4.peg.2139 or 1185660.4.peg.2706) and unknown gene

48. Maltose transport via PEP:Pyr PTS
   Phosphoenolpyruvate [cytosol] + Maltose C12H22O11 [extracellular space] <-> Pyruvate [cytosol] + Maltose 6'-phosphate [cytosol]
   Genes: unknown genes and (1185660.4.peg.2706 or 1185660.4.peg.2139) and unknown gene

49. D-mannose transport via PEP:Pyr PTS
   Phosphoenolpyruvate [cytosol] + D-Mannose [extracellular space] <-> Pyruvate [cytosol] + D-Mannose 6-phosphate [cytosol]
   Genes: unknown genes and (1185660.4.peg.2706 or 1185660.4.peg.2139) and 1185660.4.peg.2704

50. Salicin transport via PEP:Pyr PTS
   Pyruvate [cytosol] + salc6p [cytosol] <-> Salicin C13H18O7 [extracellular space] + Phosphoenolpyruvate [cytosol]
   Genes: unknown gene and (1185660.4.peg.2139 or 1185660.4.peg.2706) and unknown genes

51. Trehalose transport via PEP:Pyr PTS, EC 2.7.1.69
   Phosphoenolpyruvate [cytosol] + Trehalose [extracellular space] <-> Alpha,alpha'-Trehalose 6-phosphate [cytosol] + Pyruvate [cytosol]
   Genes: unknown gene and (1185660.4.peg.2139 or 1185660.4.peg.2706) and unknown genes